Leucine biosynthesis

Organism: Jatropha curcas
Source: Plant Reactome R-JCU-1119540; GO: L-leucine biosynthetic process (GO:0009098)

Inferred computationally, by protein orthology, from the curated rice pathway; names of forms and residue numbers follow that pathway's proteins.

Parent pathway: Amino acid biosynthesis

Steps, following the curated links (steps without a link are placed after those that make their inputs):

Step 1. 2-isopropylmalate synthase
Inputs: KIV + Ac-CoA + H2O
Outputs: 2-isopropylmalate + CoA-SH
Location: cytosol
Enzyme or catalyst: Homologues of 2-isopropylmalate synthase B (LOC_OS11G04670.1), 2-isopropylmalate synthase activity (EC 2.3.3.13)
Where:
  KIV = 3-methyl-2-oxobutanoate
  Ac-CoA = acetyl-CoA(4-)
  2-isopropylmalate = (2S)-2-isopropylmalate(2-)
  CoA-SH = coenzyme A(4-)
  Homologues of 2-isopropylmalate synthase B (LOC_OS11G04670.1) = any of JcCA0028681.10, JcCA0302221.20
Follows, from another pathway: dihydroxy-acid dehydratase (in Valine biosynthesis)
Next: step 2

Step 2. 3-isopropylmalate dehydratase
Inputs: 2-isopropylmalate
Outputs: 3-isopropylmalate
Location: cytosol
Enzyme or catalyst: 3-isopropylmalate dehydratase, 3-isopropylmalate dehydratase activity (EC 4.2.1.33)
Where:
  3-isopropylmalate = (2R,3S)-3-isopropylmalate(2-)
  3-isopropylmalate dehydratase = any of JcCA0150851.10, JcCB0318551.10, JcCA0277661.10
Next: step 3

Step 3. 3-isopropylmalate dehydrogenase
Inputs: 3-isopropylmalate + NAD+
Outputs: 2-isopropyl-3-oxosuccinate + NADH + H+
Location: cytosol
Enzyme or catalyst: 3-isopropylmalate dehydrogenase [mitochondrial matrix], 3-isopropylmalate dehydrogenase activity (EC 1.1.1.85)
Where:
  2-isopropyl-3-oxosuccinate = (2S)-2-isopropyl-3-oxosuccinate(2-)
  3-isopropylmalate dehydrogenase = any of JcCA0309141.10, JcCB0224951.10

Step 4. Branched-chain amino acid aminotransferase
Inputs: KIC + L-Glu
Outputs: L-Leu + 2OG
Location: cytosol
Enzyme or catalyst: Homologues of aminotransferase domain containing protein (LOC_OS04G47190.1), branched-chain-amino-acid:2-oxoglutarate transaminase activity (EC 2.6.1.42)
Where:
  KIC = 4-methyl-2-oxopentanoate
  L-Glu = L-glutamate(1-)
  L-Leu = L-leucine zwitterion
  2OG = 2-oxoglutarate(2-)
  Homologues of aminotransferase domain containing protein (LOC_OS04G47190.1) = any of JcCB0236511.10, JcCB0056041.10

Participating genes (9): JcCA0028681.10, JcCA0150851.10, JcCA0277661.10, JcCA0302221.20, JcCA0309141.10, JcCB0056041.10, JcCB0224951.10, JcCB0236511.10, JcCB0318551.10